L-serine biosynthesis in Neohortaea acidophila

Class: Amino-acid biosynthesis. Proteins placed by automatic annotation (unreviewed entries).

Sub-pathway: L-serine from 3-phospho-D-glycerate
Step 1 of 3: phosphoglycerate dehydrogenase (EC 1.1.1.95). Genes: BDY17DRAFT_308815 (A0A6A6Q1X0)
  (2R)-3-phosphoglycerate + NAD(+) = 3-phosphooxypyruvate + NADH + H(+) [RHEA:12641]
Step 1 of 3: phosphoglycerate dehydrogenase (EC 1.1.1.95); 2-oxoglutarate reductase (EC 1.1.1.399). Genes: BDY17DRAFT_296299 (A0A6A6PYG9)
  (2R)-3-phosphoglycerate + NAD(+) = 3-phosphooxypyruvate + NADH + H(+) [RHEA:12641]
  (R)-2-hydroxyglutarate + NAD(+) = 2-oxoglutarate + NADH + H(+) [RHEA:49612]
Step 2 of 3: phosphoserine transaminase (EC 2.6.1.52). Genes: BDY17DRAFT_54383 (A0A6A6PFP5)
  O-phospho-L-serine + 2-oxoglutarate = 3-phosphooxypyruvate + L-glutamate [RHEA:14329]
  4-(phosphooxy)-L-threonine + 2-oxoglutarate = (R)-3-hydroxy-2-oxo-4-phosphooxybutanoate + L-glutamate [RHEA:16573]

Not placed at a step:
Other members. Genes: BDY17DRAFT_290690 (A0A6A6Q139)
